MapMan bin: Lipid metabolism > fatty acid biosynthesis > plastidial fatty acid synthase (ptFAS) system > elongation of exogenous fatty acid chains
Species: Panicum hallii
Database: MapMan bin assignment (PLAZA 5.0)
Identifier: 5.1.4.6
Parent bin: Lipid metabolism > fatty acid biosynthesis > plastidial fatty acid synthase (ptFAS) system
Child terms with annotated genes: Lipid metabolism > fatty acid biosynthesis > plastidial fatty acid synthase (ptFAS) system > elongation of exogenous fatty acid chains > medium-chain acyl-ACP synthetase (1)

Lipid metabolism > fatty acid biosynthesis > plastidial fatty acid synthase (ptFAS) system > elongation of exogenous fatty acid chains > medium-chain acyl-ACP synthetase (1):
Pahal.9G012700
